L-ornithine biosynthesis I

Organism: Ricinus communis
Source: CastorbeanCyc enzyme list, placed on PMN pathways by enzyme name (computationally predicted pathway/genome database)

Identifier: GLUTORN-PWY
Pathway class: L-Ornithine Biosynthesis
Part of: L-arginine biosynthesis I (via L-ornithine)
Evidence in the reference record: experimental

Summary (from the reference record of this pathway):
The non-protein amino acid ornithine is an important precursor involved in the biosynthesis of several compounds including arginine and proline, and polyamines. In plants ornithine is believed to be synthesized from glutamate via acetylated intermediates [PMID 16122935]. Two alternative routes have been proposed, the liner pathway (depicted here), and the cyclic pathway (arginine biosynthesis II (acetyl cycle)). In the linear pathway, acetylornithine deacetylase (NAOD) is required for releasing ornithine from acetylornithine in the last step. NAOD activity has not been reported in plants however putative acetylornithine deacetlyase coding genes exist in plants [PMID 16122935].

Reactions in order:
1. acetyl-CoA + L-glutamate => N-acetyl-L-glutamate + coenzyme A + H+ (EC 2.3.1.1; N-ACETYLTRANSFER-RXN)
   enzyme: N-acetylglutamate synthase, encoded by 29999.T000003, 29661.T000030, 29661.T000032
2. N-acetyl-L-glutamate + ATP => N-acetylglutamyl-phosphate + ADP (EC 2.7.2.8; ACETYLGLUTKIN-RXN)
   enzyme: acetylglutamate kinase, encoded by 29119.T000002, 29801.T000130
3. H+ + N-acetylglutamyl-phosphate + NADPH => N-acetyl-L-glutamate 5-semialdehyde + NADP+ + phosphate (EC 1.2.1.38; N-ACETYLGLUTPREDUCT-RXN)
   enzyme: N-acetylglutamylphosphate reductase, encoded by 29780.T000003, 27391.T000004
4. L-glutamate + N-acetyl-L-glutamate 5-semialdehyde <=> N-acetyl-L-ornithine + 2-oxoglutarate (EC 2.6.1.11; ACETYLORNTRANSAM-RXN)
   enzyme: N-acetylornithine aminotransferase, encoded by 30169.T000109, 27446.T000006, 27446.T000007
5. N-acetyl-L-ornithine + H2O => L-ornithine + acetate (EC 3.5.1.16; ACETYLORNDEACET-RXN)
   enzyme: acetylornithine deacetylase, encoded by 50559.T000001, 29827.T000010

Genes (12): 29999.T000003, 29661.T000030, 29661.T000032, 29119.T000002, 29801.T000130, 29780.T000003, 27391.T000004, 30169.T000109, 27446.T000006, 27446.T000007, 50559.T000001, 29827.T000010
